TCA cycle in Rhodomicrobium vannielii ATCC 17100

Genome GCF_000166055.1 (Alphaproteobacteria); 13 of 16 orthologous groups present.

- GltA, Citrate synthase (COG0372; EC 2.3.3.16): RVAN_RS09210 (WP_013419463.1, 397 aa), RVAN_RS16075 (WP_013420761.1, 445 aa)
- AcnA, Aconitase A (COG1048; EC 4.2.1.3): RVAN_RS05815 (WP_013418829.1, 916 aa)
- AcnB, Aconitase B (COG1049; EC 4.2.1.3): RVAN_RS09985 (WP_210160431.1, 873 aa)
- IcdM, Isocitrate dehydrogenase (COG2838; EC 1.1.1.42): RVAN_RS09990 (WP_013419610.1, 744 aa)
- LeuB, Isocitrate dehydrogenase (COG0473; EC 1.1.1.42): RVAN_RS16155 (WP_013420777.1, 368 aa)
- SucA, 2-oxoglutarate dehydrogenase complex, dehydrogenase (E1) component (COG0567; EC 1.2.4.2): RVAN_RS03235 (WP_013418332.1, 989 aa)
- SucD, Succinyl-CoA synthetase, alpha subunit (COG0074; EC 6.2.1.5): RVAN_RS03230 (WP_013418331.1, 291 aa), RVAN_RS17200 (WP_013420969.1, 294 aa)
- SucC, Succinyl-CoA synthetase, beta subunit (COG0045; EC 6.2.1.5): RVAN_RS03220 (WP_013418328.1, 399 aa), RVAN_RS17195 (WP_013420968.1, 371 aa)
- SdhA, Succinate dehydrogenase, flavoprotein subunit (COG1053; EC 1.3.5.1): RVAN_RS00460 (WP_013417790.1, 610 aa), RVAN_RS15100 (WP_013420579.1, 594 aa), RVAN_RS18305 (WP_013421172.1, 413 aa)
- SdhB/FrdB, Succinate dehydrogenase, Fe-S protein subunit (COG0479; EC 1.3.5.1): RVAN_RS08040 (WP_013419247.1, 260 aa), RVAN_RS15105 (WP_013420580.1, 251 aa)
- FumC, Fumarase hydratase, class II (COG0114; EC 4.2.1.2): RVAN_RS09875 (WP_013419588.1, 470 aa)
- Mdh, Malate dehydrogenase (COG0039; EC 1.1.1.37): RVAN_RS03215 (WP_013418327.1, 323 aa)
- AllD, Malate dehydrogenase (COG2055; EC 1.1.1.37): RVAN_RS11470 (WP_013419882.1, 329 aa)
Not found in this genome: Icd (COG0538), TtdA (COG1951), FumA (COG1838)
